Organism: Pyrofollis japonicus YC29, genome GCF_033097485.1 (Crenarchaeota); 11 of 16 orthologous groups of one pathway present.

- GltA, Citrate synthase (COG0372; EC 2.3.3.16): SBG41_RS09975 (WP_317895387.1, 398 aa)
  oxaloacetate + acetyl-CoA + H2O = citrate + CoA + H(+)
- AcnA, Aconitase A (COG1048; EC 4.2.1.3): SBG41_RS09985 (WP_317895389.1, 908 aa)
  citrate = D-threo-isocitrate
- Icd, Isocitrate dehydrogenase (COG0538; EC 1.1.1.42): SBG41_RS09980 (WP_317895388.1, 428 aa)
  D-threo-isocitrate + NADP(+) = 2-oxoglutarate + CO2 + NADPH
- LeuB, Isocitrate dehydrogenase (COG0473; EC 1.1.1.42): SBG41_RS04190 (WP_317896298.1, 344 aa)
  D-threo-isocitrate + NADP(+) = 2-oxoglutarate + CO2 + NADPH
- SucD, Succinyl-CoA synthetase, alpha subunit (COG0074; EC 6.2.1.5): SBG41_RS03800 (WP_317896223.1, 289 aa)
  succinate + ATP + CoA = succinyl-CoA + ADP + phosphate
- SucC, Succinyl-CoA synthetase, beta subunit (COG0045; EC 6.2.1.5): SBG41_RS03795 (WP_317896222.1, 380 aa)
  succinate + ATP + CoA = succinyl-CoA + ADP + phosphate
- SdhA, Succinate dehydrogenase, flavoprotein subunit (COG1053; EC 1.3.5.1): SBG41_RS08485 (WP_317895110.1, 585 aa)
  a quinone + succinate = fumarate + a quinol
- SdhB/FrdB, Succinate dehydrogenase, Fe-S protein subunit (COG0479; EC 1.3.5.1): SBG41_RS08470 (WP_317895107.1, 307 aa)
  a quinone + succinate = fumarate + a quinol
- TtdA, Fumarate hydratase class I, N-terminal domain (COG1951; EC 4.2.1.2): SBG41_RS08460 (WP_317895105.1, 298 aa)
  (S)-malate = fumarate + H2O
- FumA, Fumarate hydratase class I, C-terminal domain (COG1838; EC 4.2.1.2): SBG41_RS08465 (WP_317895106.1, 200 aa)
  (S)-malate = fumarate + H2O
- AllD, Malate dehydrogenase (COG2055; EC 1.1.1.37): SBG41_RS03740 (WP_317896211.1, 384 aa)
  (S)-malate + NAD(+) = oxaloacetate + NADH + H(+)
Not found in this genome: AcnB (COG1049), IcdM (COG2838), SucA (COG0567), FumC (COG0114), Mdh (COG0039)

Pathway or system: TCA cycle.
